Organism: Desulfurispirillum indicum S5. Proteins placed by automatic annotation (unreviewed entries).

Sub-pathway: L-homoserine from L-aspartate
Step 1 of 3: aspartate kinase (EC 2.7.2.4). Genes: Selin_0817 (E6W299)
  L-aspartate + ATP = 4-phospho-L-aspartate + ADP [RHEA:23776]
Step 2 of 3: aspartate-semialdehyde dehydrogenase (EC 1.2.1.11). Genes: asd (Selin_1291, E6W5J5)
  L-aspartate 4-semialdehyde + phosphate + NADP(+) = 4-phospho-L-aspartate + NADPH + H(+) [RHEA:24284]
Step 3 of 3: homoserine dehydrogenase (EC 1.1.1.3). Genes: Selin_0814 (E6W296)
  L-homoserine + NADP(+) = L-aspartate 4-semialdehyde + NADPH + H(+) [RHEA:15761]

Sub-pathway: L-methionine from L-homocysteine (MetE route)
Step 1 of 1: 5-methyltetrahydropteroyltriglutamate--homocysteine S-methyltransferase (EC 2.1.1.14). Genes: metE (Selin_2015, E6W2I5)
  5-methyltetrahydropteroyltri-L-glutamate + L-homocysteine = tetrahydropteroyltri-L-glutamate + L-methionine [RHEA:21196]

Sub-pathway: L-methionine from L-homocysteine (MetH route)
Step 1 of 1: methionine synthase (EC 2.1.1.13). Genes: Selin_1001 (E6W3E3)
  (6S)-5-methyl-5,6,7,8-tetrahydrofolate + L-homocysteine = (6S)-5,6,7,8-tetrahydrofolate + L-methionine [RHEA:11172]

Sub-pathway: O-acetyl-L-homoserine from L-homoserine
Step 1 of 1: homoserine O-acetyltransferase (EC 2.3.1.31). Genes: metXA (Selin_0938, E6W315)
  L-homoserine + acetyl-CoA = O-acetyl-L-homoserine + CoA [RHEA:13701]

Pathway: L-methionine biosynthesis via de novo pathway (amino-acid biosynthesis) in Desulfurispirillum indicum S5.
